Viral life cycle - HIV-1 - Opisthorchis viverrini (Southeast Asian liver fluke)
KEGG pathway ovi03250
Organism: Opisthorchis viverrini (Southeast Asian liver fluke) (Eukaryotes > Animals > other Protostomes > Flatworms)
The steps and any description are KEGG's general ones. This genome's genes are matched to them by orthology.
Only part of this genome's gene assignments is listed here.
Class: Genetic Information Processing > Information processing in viruses

## Interactions and regulation (reference wiring, genes placed by orthology)
Key: -> activation, -| inhibition, => induced expression, =| repressed expression, --- binding, -+- dissociation, ..> indirect effect, -/- lost interaction, ... state change.
T265_08468 [HGS] --- T265_03110 [TSG101]
T265_14821 [RAN] --- T265_14337 [XPO1]
T265_09542 [CDK9]/T265_11575 [CDK9] phosphorylates T265_05441 [WHSC2]/T265_02478 [COBRA1]/T265_12692 [TH1L] and T265_06123 [SUPT4H1]/T265_09833 [SUPT5H]

## Genes
T265_09434: hypothetical protein [K01349; EC 3.4.21.75]
T265_09542: hypothetical protein [K02211; EC 2.7.11.22, 2.7.11.23]
T265_11575: hypothetical protein [K02211; EC 2.7.11.22, 2.7.11.23]
T265_07671: hypothetical protein [K04498; EC 2.3.1.48]
T265_12104: hypothetical protein [K04498; EC 2.3.1.48]
T265_12020: hypothetical protein [K06062; EC 2.3.1.48]
T265_14821: hypothetical protein [K07936]
T265_02371: hypothetical protein [K11648]
T265_00163: hypothetical protein [K12172; EC 2.3.2.-]
T265_08468: hypothetical protein [K12182]
T265_03110: hypothetical protein [K12183]
T265_09618: hypothetical protein [K12194]
T265_09502: hypothetical protein [K12196]
T265_09503: hypothetical protein [K12196]
T265_08792: hypothetical protein [K12200]
T265_14337: hypothetical protein [K14290]
T265_12676: hypothetical protein [K14296]
T265_10894: hypothetical protein [K14398]
T265_06123: hypothetical protein [K15171]
T265_09833: hypothetical protein [K15172]
T265_05441: hypothetical protein [K15179]
T265_02478: hypothetical protein [K15180]
T265_12692: hypothetical protein [K15181]
T265_05456: hypothetical protein [K15183]
T265_10272: hypothetical protein [K15188]
T265_08723: hypothetical protein [K18739]
